A KEGG organism pathway
Organism: Conexivisphaera calida (Prokaryotes > Archaea > Nitrososphaerota > Conexivisphaera)
Genes are placed on KEGG's reference pathway by orthology. The organism may not use every step.

[Reactions]
1D-myo-Inositol 3-phosphate => myo-Inositol. 1D-myo-Inositol 3-phosphate + H2O <=> myo-Inositol + Orthophosphate (R01187, EC 3.1.3.25). Catalysed by myo-inositol-1(or 4)-monophosphatase: NAS2_1424.
Inositol 1-phosphate => myo-Inositol. Inositol 1-phosphate + H2O <=> myo-Inositol + Orthophosphate (R01185, EC 3.1.3.25). Catalysed by myo-inositol-1(or 4)-monophosphatase: NAS2_1424.
Glycerone phosphate => D-Glyceraldehyde 3-phosphate. D-Glyceraldehyde 3-phosphate <=> Glycerone phosphate (R01015, EC 5.3.1.1). Catalysed by triosephosphate isomerase (TIM): NAS2_1299.
myo-Inositol 4-phosphate => myo-Inositol. myo-Inositol 4-phosphate + H2O <=> myo-Inositol + Orthophosphate (R01186, EC 3.1.3.25). Catalysed by myo-inositol-1(or 4)-monophosphatase: NAS2_1424.
D-Glucose 6-phosphate <=> 1D-myo-Inositol 3-phosphate (R07324, EC 5.5.1.4). Catalysed by myo-inositol-1-phosphate synthase: NAS2_1118.

Name of this pathway: Inositol phosphate metabolism - Conexivisphaera calida
KEGG pathway ccai00562
Class: Metabolism > Carbohydrate metabolism
